Organism: Duganella phyllosphaerae. Proteins placed by automatic annotation (unreviewed entries).

Sub-pathway: D-alanine from L-alanine
Step 1 of 1: alanine racemase (EC 5.1.1.1). Genes: dadX (DUPY_48960, A0A1E7W8R0)
  L-alanine = D-alanine [RHEA:20249]

Pathway: D-alanine biosynthesis (amino-acid biosynthesis) in Duganella phyllosphaerae.
